Organism: Lotus japonicus
Source: MapMan bin assignment (PLAZA 5.0)

Genes assigned to this bin (2):
- Lj2g0000085
- Lj4g0001598

MapMan bin: Polyamine metabolism > spermidine biosynthesis > spermidine synthase
Identifier: 8.2.2
Parent bin: Polyamine metabolism > spermidine biosynthesis
